Organism: Pyrobaculum aerophilum str. IM2. Proteins placed by automatic annotation (unreviewed entries).

Sub-pathway: isopentenyl diphosphate from (R)-mevalonate
Step 1 of 3: mevalonate kinase (EC 2.7.1.36). Genes: mvk (PAE3108, Q8ZTT2)
  (R)-mevalonate + ATP = (R)-5-phosphomevalonate + ADP + H(+) [RHEA:17065]

Pathway: isopentenyl diphosphate biosynthesis via mevalonate pathway (isoprenoid biosynthesis) in Pyrobaculum aerophilum str. IM2.
